Organism: Chlamydomonas reinhardtii
Source: MapMan bin assignment (PLAZA 5.0)

Genes assigned to this bin (2):
- CHLRE_12g531900v5 (uncharacterized protein)
- CHLRE_16g691800v5 (uncharacterized protein)

MapMan bin: Photosynthesis > photophosphorylation > pseudo-cyclic electron flow > flavodiiron protein heterodimer > component FLVb
Identifier: 1.1.7.1.2
Parent bin: Photosynthesis > photophosphorylation > pseudo-cyclic electron flow > flavodiiron protein heterodimer
